UMP biosynthesis via salvage pathway in Aeromonas lusitana

Class: Pyrimidine metabolism. Proteins placed by automatic annotation (unreviewed entries).

Sub-pathway: UMP from uridine
Step 1 of 1: uridine/cytidine kinase (EC 2.7.1.48). Genes: udk (CUC44_01945, A0A2M8HDU4)
  uridine + ATP = UMP + ADP + H(+) [RHEA:16825]
  cytidine + ATP = CMP + ADP + H(+) [RHEA:24674]

Sub-pathway: uracil from uridine (phosphorylase route)
Step 1 of 1: uridine phosphorylase (EC 2.4.2.3); pyrimidine-nucleoside phosphorylase (EC 2.4.2.2). Genes: CUC44_13195 (A0A2M8H8C3)
  uridine + phosphate = alpha-D-ribose 1-phosphate + uracil [RHEA:24388]

Sub-pathway: UMP from uracil
Step 1 of 1: uracil phosphoribosyltransferase (EC 2.4.2.9). Genes: upp (CUC44_07020, A0A2M8HBH3)
  UMP + diphosphate = 5-phospho-alpha-D-ribose 1-diphosphate + uracil [RHEA:13017]
